NOS3: predicted functional interactions
Reactome functional interaction network. Organism: Homo sapiens.

NOS3 has a predicted functional interaction (classifier score) with APOE (0.92), PPARA (0.88), PPARG (0.88).